Organism: Spongiactinospora rosea. Proteins placed by automatic annotation (unreviewed entries).

Sub-pathway: sulfite from sulfate
Step 1 of 3: sulfate adenylyltransferase (EC 2.7.7.4). Genes: cysN (DP939_27445, A0A366LT67)
  sulfate + ATP + H(+) = adenosine 5'-phosphosulfate + diphosphate [RHEA:18133]

Pathway: hydrogen sulfide biosynthesis (sulfur metabolism) in Spongiactinospora rosea.
